Tryptophan metabolism in Psychrobacter glaciei
Subsystem of Psychrobacter_glaciei_A27_bc71_testmultiplegenomes (TheMEMOLab/SalmonMicrobialGenomeAtlas_SMGA), a genome-scale metabolic model of Psychrobacter glaciei. It holds 9 reactions and 15 genes.

1. Acetyl Coenzyme A C-Acetyltransferase, EC 2.3.1.9
   2 Acetyl-CoA ⇌ Acetoacetyl-CoA + CoA  (cytosol)
   Genes: (Psychrobacter_glaciei_A27_bc71__testmultiplegenomes.RAST.CDS.1403 or Psychrobacter_glaciei_A27_bc71__testmultiplegenomes.RAST.CDS.538 or Psychrobacter_glaciei_A27_bc71__testmultiplegenomes.RAST.CDS.2153) or (Psychrobacter_glaciei_A27_bc71__testmultiplegenomes.RAST.CDS.2004 or Psychrobacter_glaciei_A27_bc71__testmultiplegenomes.RAST.CDS.2859 or Psychrobacter_glaciei_A27_bc71__testmultiplegenomes.RAST.CDS.2153 or Psychrobacter_glaciei_A27_bc71__testmultiplegenomes.RAST.CDS.538)

2. anthranilate synthase, EC 4.1.3.27
   chorismate + L-glutamine → anthranilate + L-glutamate + H+ + Pyruvate  (cytosol)
   Genes: (Psychrobacter_glaciei_A27_bc71__testmultiplegenomes.RAST.CDS.1897 or Psychrobacter_glaciei_A27_bc71__testmultiplegenomes.RAST.CDS.2511 or Psychrobacter_glaciei_A27_bc71__testmultiplegenomes.RAST.CDS.2512) and (Psychrobacter_glaciei_A27_bc71__testmultiplegenomes.RAST.CDS.2510 or Psychrobacter_glaciei_A27_bc71__testmultiplegenomes.RAST.CDS.719)

3. anthranilate phosphoribosyltransferase, EC 2.4.2.18
   anthranilate + 5-Phospho-alpha-D-ribose 1-diphosphate → Diphosphate + N-(5-Phospho-D-ribosyl)anthranilate  (cytosol)
   Genes: Psychrobacter_glaciei_A27_bc71__testmultiplegenomes.RAST.CDS.1898

4. phosphoribosylanthranilate isomerase, EC 5.3.1.24
   N-(5-Phospho-D-ribosyl)anthranilate ⇌ 1-(2-Carboxyphenylamino)-1-deoxy-D-ribulose 5-phosphate  (cytosol)
   Genes: Psychrobacter_glaciei_A27_bc71__testmultiplegenomes.RAST.CDS.815

5. indole-3-glycerol-phosphate synthase, EC 4.1.1.48
   1-(2-Carboxyphenylamino)-1-deoxy-D-ribulose 5-phosphate + H+ → C-(3-Indolyl)-glycerol 3-phosphate + CO2 + H2O  (cytosol)
   Genes: Psychrobacter_glaciei_A27_bc71__testmultiplegenomes.RAST.CDS.1899

6. tryptophan synthase (indoleglycerol phosphate), EC 4.2.1.20
   C-(3-Indolyl)-glycerol 3-phosphate + L-serine → Glyceraldehyde 3-phosphate + H2O + L-tryptophan  (cytosol)
   Genes: Psychrobacter_glaciei_A27_bc71__testmultiplegenomes.RAST.CDS.816 and Psychrobacter_glaciei_A27_bc71__testmultiplegenomes.RAST.CDS.817

7. (1S,2R)-1-C-(indol-3-yl)glycerol 3-phosphate
   C-(3-Indolyl)-glycerol 3-phosphate ⇌ Glyceraldehyde 3-phosphate + Indole  (cytosol)
   Genes: Psychrobacter_glaciei_A27_bc71__testmultiplegenomes.RAST.CDS.816 and Psychrobacter_glaciei_A27_bc71__testmultiplegenomes.RAST.CDS.817

8. tryptophan synthase (indole), EC 4.2.1.122, 4.2.1.20
   Indole + L-serine → H2O + L-tryptophan  (cytosol)
   Genes: Psychrobacter_glaciei_A27_bc71__testmultiplegenomes.RAST.CDS.816 and Psychrobacter_glaciei_A27_bc71__testmultiplegenomes.RAST.CDS.817

9. anthranilate synthase 2, EC 4.1.3.27
   chorismate + Ammonium → anthranilate + H2O + H+ + Pyruvate  (cytosol)
   Genes: (Psychrobacter_glaciei_A27_bc71__testmultiplegenomes.RAST.CDS.1897 or Psychrobacter_glaciei_A27_bc71__testmultiplegenomes.RAST.CDS.2511 or Psychrobacter_glaciei_A27_bc71__testmultiplegenomes.RAST.CDS.2512) and (Psychrobacter_glaciei_A27_bc71__testmultiplegenomes.RAST.CDS.2510 or Psychrobacter_glaciei_A27_bc71__testmultiplegenomes.RAST.CDS.719)